A KEGG organism pathway
Organism: Flavobacterium flavipigmentatum (Prokaryotes > Bacteria > Bacteroidota > Flavobacterium)
Derived from the reference map by orthology, which does not show that the pathway is active here.

## Reaction sequence 1
Step 1: Acetyl-CoA <=> Acetyl phosphate. Acetyl-CoA + Orthophosphate <=> CoA + Acetyl phosphate (R00230, EC 2.3.1.8). Catalysed by phosphate acetyltransferase: pta (LNP22_15435).
Step 2: Acetyl phosphate <=> Acetate. ATP + Acetate <=> ADP + Acetyl phosphate (R00315, EC 2.7.2.1). Catalysed by acetate kinase: LNP22_15430.

## Reaction sequence 2 (genes listed for only part of it)
Step 1: Acetyl-CoA => Pyruvate. Reaction R01196 or R10866. No gene is listed for this step.
Step 2: Pyruvate => Phosphoenolpyruvate. Reaction R00199 or R00206. No gene is listed for this step.
Step 3: Phosphoenolpyruvate => Oxaloacetate. Orthophosphate + Oxaloacetate <=> H2O + Phosphoenolpyruvate + CO2 (R00345, EC 4.1.1.31). Catalysed by phosphoenolpyruvate carboxylase: LNP22_14285.
Step 4: Oxaloacetate => (S)-Malate. (S)-Malate + NAD+ <=> Oxaloacetate + NADH + H+ (R00342, EC 1.1.1.37). Catalysed by malate dehydrogenase: mdh (LNP22_10620).
Step 5: (S)-Malate <=> Fumarate. (S)-Malate <=> Fumarate + H2O (R01082, EC 4.2.1.2). Catalysed by fumarate hydratase, class I: LNP22_04720; fumarate hydratase, class II: fumC (LNP22_17330).
Step 6: Fumarate <=> Succinate. Quinone + Succinate <=> Hydroquinone + Fumarate (R02164, EC 1.3.5.1). Catalysed by succinate dehydrogenase flavoprotein subunit: LNP22_03820, LNP22_14025; succinate dehydrogenase iron-sulfur subunit: LNP22_03815, LNP22_14030; succinate dehydrogenase cytochrome b subunit: LNP22_03825, LNP22_14020.
Step 7: Succinate => Succinyl-CoA. ATP + Succinate + CoA <=> ADP + Orthophosphate + Succinyl-CoA (R00405, EC 6.2.1.5). Catalysed by succinyl-CoA synthetase alpha subunit: sucD (LNP22_12640); succinyl-CoA synthetase beta subunit: sucC (LNP22_10190).
Step 8: Succinyl-CoA => 2-Oxoglutarate. Reaction R01197. No gene is listed for this step.
Step 9: 2-Oxoglutarate => Isocitrate. Isocitrate + NADP+ <=> 2-Oxoglutarate + CO2 + NADPH + H+ (R00267, EC 1.1.1.42). Catalysed by isocitrate dehydrogenase: LNP22_10255.
Step 10: Isocitrate => cis-Aconitate. Isocitrate <=> cis-Aconitate + H2O (R01900, EC 4.2.1.3). Catalysed by aconitate hydratase 2 / 2-methylisocitrate dehydratase: LNP22_09665; aconitate hydratase A / 2-methylisocitrate dehydratase: LNP22_09670.
Step 11: cis-Aconitate => Citrate. Citrate <=> cis-Aconitate + H2O (R01325, EC 4.2.1.3). Catalysed by aconitate hydratase 2 / 2-methylisocitrate dehydratase: LNP22_09665; aconitate hydratase A / 2-methylisocitrate dehydratase: LNP22_09670.
Step 12: Citrate => (3S)-Citryl-CoA. Reaction R01322. No gene is listed for this step.
Step 13: (3S)-Citryl-CoA => Oxaloacetate + Acetyl-CoA. Reaction R00354. No gene is listed for this step.

## Further reactions
- Acetyl-CoA => Malonyl-CoA. ATP + Acetyl-CoA + HCO3- <=> ADP + Orthophosphate + Malonyl-CoA (R00742, EC 6.4.1.2). Catalysed by acetyl-CoA carboxylase, biotin carboxylase subunit: accC (LNP22_03655); acetyl-CoA carboxylase carboxyl transferase subunit alpha: LNP22_00260; acetyl-CoA carboxylase carboxyl transferase subunit beta: accD (LNP22_07140); acetyl-CoA carboxylase biotin carboxyl carrier protein: accB (LNP22_03660).
- (S)-Methylmalonyl-CoA => (R)-Methylmalonyl-CoA. (R)-Methylmalonyl-CoA <=> (S)-Methylmalonyl-CoA (R02765, EC 5.1.99.1). Catalysed by methylmalonyl-CoA/ethylmalonyl-CoA epimerase: mce (LNP22_03780).
- (R)-Methylmalonyl-CoA <=> Succinyl-CoA (R00833, EC 5.4.99.2). Catalysed by methylmalonyl-CoA mutase: LNP22_00045, scpA (LNP22_00050).
- Acetoacetyl-CoA => Acetyl-CoA. 2 Acetyl-CoA <=> CoA + Acetoacetyl-CoA (R00238, EC 2.3.1.9). Catalysed by acetyl-CoA C-acetyltransferase: LNP22_12950, LNP22_17615.
- 10-Formyltetrahydrofolate => 5,10-Methenyltetrahydrofolate. 5,10-Methenyltetrahydrofolate + H2O <=> 10-Formyltetrahydrofolate + H+ (R01655, EC 3.5.4.9). Catalysed by methylenetetrahydrofolate dehydrogenase (NADP+) / methenyltetrahydrofolate cyclohydrolase: LNP22_01550.
- 5,10-Methenyltetrahydrofolate => 5,10-Methylenetetrahydrofolate. 5,10-Methylenetetrahydrofolate + NADP+ <=> 5,10-Methenyltetrahydrofolate + NADPH (R01220, EC 1.5.1.5). Catalysed by methylenetetrahydrofolate dehydrogenase (NADP+) / methenyltetrahydrofolate cyclohydrolase: LNP22_01550.
- 5,10-Methylenetetrahydrofolate => 5-Methyltetrahydrofolate. 5-Methyltetrahydrofolate + NAD+ <=> 5,10-Methylenetetrahydrofolate + NADH + H+ (R07168, EC 1.5.1.54). Catalysed by methylenetetrahydrofolate reductase (NADH): metF (LNP22_07375).
- Acetate => Acetyl-CoA. ATP + Acetate + CoA <=> AMP + Diphosphate + Acetyl-CoA (R00235, EC 6.2.1.1). Catalysed by acetyl-CoA synthetase: acs (LNP22_13670).

The pathway described above: Carbon fixation pathways in prokaryotes - Flavobacterium flavipigmentatum
KEGG pathway ffv00720
Class: Metabolism > Energy metabolism

Carbon fixation is an important pathway for autotrophs living in various environments. Plants and cyanobacteria fix CO2 as organic compounds using solar energy mainly by the reductive pentose phosphate cycle (also called Calvin cycle, Calvin-Benson cycle, or Calvin-Benson-Bassham cycle). There are, at least, five additional carbon fixation pathways known to exist in autotrophic bacteria and archaea, which differ in reducing compounds, energy source, and oxygen sensitivity of enzymes. (i) The reductive citric acid cycle (Arnon-Buchanan cycle) is found in microaerophiles and anaerobes, such as green sulfur bacteria. In one complete turn of this cycle, four molecules of CO2 are fixed by the enzymes that are sensitive to oxygen, resulting in the production of one molecule of oxaloacetate, which is itself an intermediate of the cycle. (ii) The reductive acetyl-CoA pathway (Wood-Ljungdahl pathway) is found in strictly anaerobic bacteria and archaea (Proteobacteria, Planctomycetes, Spirochaetes, and Euryarchaeota), some of which are methane-forming. A bifunctional enzyme, carbon monoxide dehydrogenase/acetyl-CoA synthase, catalyzes the reactions from CO2 to CO and from CO2 to a methyl group, and then to generate acetyl-CoA. (iii) The 3-hydroxypropionate bicycle is found in some green non-sulphur bacteria of the family Chloroflexaceae. In one complete turn of this bicycle, three molecules of bicarbonate are converted into one molecule of pyruvate. In addition, this bicycle provides the secondary benefit of useful intermediates for biosynthesis: acetyl-CoA, glyoxylate, and succinyl-CoA. (iv) The hydroxypropionate-hydroxybutyrate cycle is found in aerobic Crenarchaeota, Acidianus, Metallosphaera, and Sulfolobales. Some of the intermediates and the carboxylation reactions are the same as in the 3-hydroxypropionate bicycle. One complete turn of this cycle generates two molecules of acetyl-CoA, one of which is reutilized in the the cycle and the other is removed for cell material biosynthesis. (v) The dicarboxylate-hydroxybutyrate cycle was named after its intermediates: succinate (a kind of dicarboxylate) and hydroxybutyrate. This cycle has been found only in Ignicoccus hospitals, a strictly anaerobic hyperthermophilic archaea. Recent genome study suggests that this cycle may exist in Desulfurococcales (to which Ignicoccus belongs) and Thermoproteales (a taxon close to the origin of archaea). The first half of the cycle, from acetyl-CoA to succinate-CoA, corresponds to the reductive citric acid cycle and the latter half of the cycle, from succinate-CoA to two molecules of acetyl-CoA, corresponds to the hydroxypropionate-hydroxybutyrate cycle.

## Modules complete in this genome
- Phosphate acetyltransferase-acetate kinase pathway, acetyl-CoA => acetate (M00579)
